DUMP biosynthesis in Candidatus Thiothrix singaporensis

Class: Pyrimidine metabolism. Proteins placed by automatic annotation (unreviewed entries).

Sub-pathway: dUMP from dCTP (dUTP route)
Step 2 of 2: dUTP diphosphatase (EC 3.6.1.23). Genes: dut (HZT40_06545, A0A7L6AYP0)
  dUTP + H2O = dUMP + diphosphate + H(+) [RHEA:10248]
